Pathway: Glycerolipid metabolism - Enterococcus silesiacus
KEGG pathway ess00561
Organism: Enterococcus silesiacus (Prokaryotes > Bacteria > Bacilli > Enterococcus)
The steps and any description are KEGG's general ones. This genome's genes are matched to them by orthology.
Class: Metabolism > Lipid metabolism

## Reactions
  1-Acyl-sn-glycerol 3-phosphate => Phosphatidate. Phosphatidate + CoA <=> 1-Acyl-sn-glycerol 3-phosphate + Acyl-CoA (R02241, EC 2.3.1.51). Catalysed by 1-acyl-sn-glycerol-3-phosphate acyltransferase: ATZ33_07705.
  Glycerol => sn-Glycerol 3-phosphate. ATP + Glycerol <=> ADP + sn-Glycerol 3-phosphate (R00847, EC 2.7.1.30). Catalysed by glycerol kinase: glpK (ATZ33_09315), glpK (ATZ33_17705).
  Acyl phosphate + sn-Glycerol 3-phosphate => 1-Acyl-sn-glycerol 3-phosphate. Acyl phosphate + sn-Glycerol 3-phosphate <=> 1-Acyl-sn-glycerol 3-phosphate + Orthophosphate (R12241, EC 2.3.1.275). Catalysed by acyl phosphate:glycerol-3-phosphate acyltransferase: ATZ33_04525.
  1,2-Diacyl-sn-glycerol => Phosphatidate. ATP + 1,2-Diacyl-sn-glycerol <=> ADP + Phosphatidate (R02240, EC 2.7.1.107). Catalysed by diacylglycerol kinase (ATP): ATZ33_08365.
  1,2-Diacyl-sn-glycerol => 3-D-Glucosyl-1,2-diacylglycerol. UDP-glucose + 1,2-Diacyl-sn-glycerol <=> UDP + 3-D-Glucosyl-1,2-diacylglycerol (R02689, EC 2.4.1.336). Catalysed by 1,2-diacylglycerol 3-beta-glucosyltransferase: ATZ33_10045.
  Diglucosyldiacylglycerol => Glycerophosphoglycoglycerolipid. Phosphatidylglycerol + Diglucosyldiacylglycerol <=> 1,2-Diacyl-sn-glycerol + Glycerophosphoglycoglycerolipid (R05081, EC 2.7.8.20). Catalysed by lipoteichoic acid synthase: ATZ33_03885.
  Digalactosyl-diacylglycerol => 1,2-Diacyl-3-beta-D-galactosyl-sn-glycerol. Digalactosyl-diacylglycerol + H2O <=> 1,2-Diacyl-3-beta-D-galactosyl-sn-glycerol + D-Galactose (R04470, EC 3.2.1.22). Catalysed by alpha-galactosidase: ATZ33_09370; alpha-galactosidase: ATZ33_15330.
  1,2-Diacyl-sn-glycerol => 1,2-Diacyl-3-alpha-D-glucosyl-sn-glycerol. UDP-glucose + 1,2-Diacyl-sn-glycerol <=> UDP + 1,2-Diacyl-3-alpha-D-glucosyl-sn-glycerol (R10850, EC 2.4.1.337). Catalysed by 1,2-diacylglycerol 3-alpha-glucosyltransferase: ATZ33_09565.
  1,2-Diacyl-3-alpha-D-glucosyl-sn-glycerol => alpha-Kojibiosyldiacylglycerol. UDP-glucose + 1,2-Diacyl-3-alpha-D-glucosyl-sn-glycerol <=> UDP + alpha-Kojibiosyldiacylglycerol (R05164, EC 2.4.1.208). Catalysed by 1,2-diacylglycerol-3-alpha-glucose alpha-1,2-glucosyltransferase: ATZ33_09570.
  alpha-Kojibiosyldiacylglycerol => Glycerophosphoglycoglycerolipid. Phosphatidylglycerol + alpha-Kojibiosyldiacylglycerol <=> 1,2-Diacyl-sn-glycerol + Glycerophosphoglycoglycerolipid (R10849, EC 2.7.8.20). Catalysed by lipoteichoic acid synthase: ATZ33_03885.
  Glycerol <=> Glycerone. Glycerol + NAD+ <=> Glycerone + NADH + H+ (R01034, EC 1.1.1.6). Catalysed by glycerol dehydrogenase: gldA (ATZ33_13300).
  Glycerone => Glycerone phosphate. Phosphoenolpyruvate + Glycerone <=> Pyruvate + Glycerone phosphate (R01012, EC 2.7.1.121). Catalysed by phosphoenolpyruvate---glycerone phosphotransferase subunit DhaK: ATZ33_13315, ATZ33_13320; phosphoenolpyruvate---glycerone phosphotransferase subunit DhaL: ATZ33_13310; phosphoenolpyruvate---glycerone phosphotransferase subunit DhaM: ATZ33_13305.
  D-Glyceraldehyde <=> D-Glycerate. D-Glyceraldehyde + NAD+ + H2O <=> D-Glycerate + NADH + H+ (R01752, EC 1.2.1.3). Catalysed by aldehyde dehydrogenase (NAD+): ATZ33_00660, ATZ33_15855.
  D-Glycerate => 2-Phospho-D-glycerate. D-Glycerate + ATP <=> 2-Phospho-D-glycerate + ADP (R08572, EC 2.7.1.165). Catalysed by glycerate 2-kinase: ATZ33_10645.
  Acyl-[acyl-carrier protein] => Acyl phosphate. Acyl-[acyl-carrier protein] + Orthophosphate <=> Acyl phosphate + Acyl-carrier protein (R12240, EC 2.3.1.274). Catalysed by phosphate acyltransferase: ATZ33_12700.
